# Biosynthesis of unsaturated fatty acids - Francisella opportunistica
KEGG pathway foo01040
Organism: Francisella opportunistica (Prokaryotes > Bacteria > other Gammaproteobacteria > Francisella)
Projected from a reference pathway through KEGG orthologs, so not all of it need apply to this organism.
Class: Metabolism > Lipid metabolism

Reactions
* Stearoyl-CoA => Oleoyl-CoA. Stearoyl-CoA + 2 Ferrocytochrome b5 + Oxygen + 2 H+ <=> Oleoyl-CoA + 2 Ferricytochrome b5 + 2 H2O (R02222, EC 1.14.19.1). Catalysed by stearoyl-CoA desaturase (Delta-9 desaturase): CGC45_07750.
* Palmitoyl-CoA => Palmitoleoyl-CoA. Palmitoyl-CoA + 2 Ferrocytochrome b5 + Oxygen + 2 H+ <=> Palmitoleoyl-CoA + 2 Ferricytochrome b5 + 2 H2O (R12173, EC 1.14.19.1). Catalysed by stearoyl-CoA desaturase (Delta-9 desaturase): CGC45_07750.
